AGORA2 Streptococcus mutans ERR2221174: Valine, leucine, and isoleucine metabolism
Organism: Streptococcus mutans ERR2221174
22 reactions and 13 genes.

- (R)-2,3-Dihydroxy-3-methylpentanoate + NADP+ ⇌ (R)-3-Hydroxy-3-methyl-2-oxopentanoate + H+ + NADPH in the cytosol. (R)-2,3-Dihydroxy-3-methylpentanoate:NADP+ oxidoreductase (EC 1.1.1.86), encoded by ERR2221174.contigs.RAST.CDS.736.
- (S)-2-Aceto-2-hydroxybutanoate ⇌ (R)-3-Hydroxy-3-methyl-2-oxopentanoate in the cytosol. (S)-2-Aceto-2-hydroxybutanoate isomerase (EC 1.1.1.86, 5.4.99.3), encoded by ERR2221174.contigs.RAST.CDS.736.
- 2 isobutyryl-CoA(4-) + O2 → 2 2-Methylprop-2-enoyl-CoA + 2 H2O in the cytosol. acyl-CoA dehydrogenase (Isobutiryl-CoA) (EC 1.3.8.1), encoded by ERR2221174.contigs.RAST.CDS.1035.
- (R)-2,3-Dihydroxy-3-methylbutanoate → 3-methyl-2-oxobutanoate + H2O in the cytosol. dihydroxy-acid dehydratase (2,3-dihydroxy-3-methylbutanoate) (EC 4.2.1.9), encoded by ERR2221174.contigs.RAST.CDS.1493.
- 3-Carboxy-3-hydroxy-4-methylpentanoate + CoA + H+ ⇌ 3-methyl-2-oxobutanoate + Acetyl-CoA + H2O in the cytosol. 3-methyl-2-oxobutanoate synthase (EC 2.3.3.13, 4.1.3.12), encoded by ERR2221174.contigs.RAST.CDS.1757.
- 2-Oxoglutarate + L-valine ⇌ 3-methyl-2-oxobutanoate + L-glutamate in the cytosol. Valine Transaminase (EC 2.6.1.42, 2.6.1.6), encoded by ERR2221174.contigs.RAST.CDS.1572.
- 2-Oxoglutarate + L-isoleucine ⇌ 3-methyl-2-oxopentanoate + L-glutamate in the cytosol. Isoleucine Transaminase (EC 2.6.1.42), encoded by ERR2221174.contigs.RAST.CDS.1572.
- 3-methyl-2-oxopentanoate + CoA + NAD+ → 2-methylbutanoyl-CoA(4-) + CO2 + NADH in the cytosol. 2-oxoisovalerate dehydrogenase (acylating; 3-methyl-2-oxopentanoate) (EC 1.2.1.25), no gene assigned.
- 2 2-methylbutanoyl-CoA(4-) + O2 → 2 2-methylcrotonoyl-CoA(4-) + 2 H2O in the cytosol. (S)-2-methylbutanoyl-CoA:oxygen 2,3-oxidoreductase (EC 1.3.8.1), encoded by ERR2221174.contigs.RAST.CDS.1035.
- 2-Oxoglutarate + L-leucine ⇌ 4-methyl-2-oxopentanoate + L-glutamate in the cytosol. Leucine Transaminase (EC 2.6.1.42, 2.6.1.6, 2.6.1.67), encoded by ERR2221174.contigs.RAST.CDS.1572.
- 4-methyl-2-oxopentanoate + CoA + NAD+ ⇌ CO2 + Isovaleryl-CoA + NADH in the cytosol. 2-oxoisovalerate dehydrogenase (acylating; 4-methyl-2-oxopentaoate) (EC 1.2.1.25), no gene assigned.
- (R)-2,3-Dihydroxy-3-methylpentanoate → 3-methyl-2-oxopentanoate + H2O in the cytosol. Dihydroxy-acid dehydratase (2,3-dihydroxy-3-methylpentanoate) (EC 4.2.1.9), encoded by ERR2221174.contigs.RAST.CDS.1493.
- 3-Carboxy-2-hydroxy-4-methylpentanoate + NAD+ ⇌ 3-Carboxy-4-methyl-2-oxopentanoate + H+ + NADH in the cytosol. 3-isopropylmalate dehydrogenase (EC 1.1.1.85), encoded by ERR2221174.contigs.RAST.CDS.1756.
- 3-Carboxy-2-hydroxy-4-methylpentanoate ⇌ 2-Isopropylmaleate + H2O in the cytosol. 3-isopropylmalate dehydratase (EC 4.2.1.33), encoded by ERR2221174.contigs.RAST.CDS.1754 or ERR2221174.contigs.RAST.CDS.1755 or (ERR2221174.contigs.RAST.CDS.1755 and ERR2221174.contigs.RAST.CDS.1754).
- 2-Isopropylmaleate + H2O ⇌ 3-Carboxy-3-hydroxy-4-methylpentanoate in the cytosol. 2-isopropylmalate hydratase (EC 4.2.1.33), encoded by ERR2221174.contigs.RAST.CDS.1754 or ERR2221174.contigs.RAST.CDS.1755 or (ERR2221174.contigs.RAST.CDS.1755 and ERR2221174.contigs.RAST.CDS.1754).
- (R)-2,3-Dihydroxy-3-methylbutanoate + NADP+ ⇌ (S)-2-Acetolactate + H+ + NADPH in the cytosol. ketol-acid reductoisomerase (2,3-dihydroxy-3-methylbutanoate) (EC 1.1.1.86), encoded by ERR2221174.contigs.RAST.CDS.736.
- (S)-2-Acetolactate + Thiamine diphosphate ⇌ Hydroxy ethyl Thiamin diphosphate + Pyruvate in the cytosol. 2-Acetolactate pyruvate-lyase (carboxylating) (EC 2.2.1.6), encoded by (ERR2221174.contigs.RAST.CDS.738 and ERR2221174.contigs.RAST.CDS.737) or ERR2221174.contigs.RAST.CDS.1818.
- 2-Oxobutanoate + Hydroxy ethyl Thiamin diphosphate ⇌ (S)-2-Aceto-2-hydroxybutanoate + Thiamine diphosphate in the cytosol. (S)-2-Aceto-2-hydroxybutanoate pyruvate-lyase (carboxylating) (EC 2.2.1.6), encoded by ERR2221174.contigs.RAST.CDS.738 and ERR2221174.contigs.RAST.CDS.737.
- H+ + Pyruvate + Thiamine diphosphate → CO2 + Hydroxy ethyl Thiamin diphosphate in the cytosol. pyruvatethiamin diphosphate acetaldehydetransferase (EC 2.2.1.6), encoded by (ERR2221174.contigs.RAST.CDS.737 and ERR2221174.contigs.RAST.CDS.738) or ERR2221174.contigs.RAST.CDS.1818 or (ERR2221174.contigs.RAST.CDS.1791 and ERR2221174.contigs.RAST.CDS.1792).
- S-Acetyldihydrolipoamide + Thiamine diphosphate → Hydroxy ethyl Thiamin diphosphate + lipoamide in the cytosol. Lipoamide synthase (EC 1.2.4.1), encoded by ERR2221174.contigs.RAST.CDS.1792 and ERR2221174.contigs.RAST.CDS.1791.
- (S)-2-Acetolactate ⇌ 2-Oxo-3-hydroxyisovalerate in the cytosol. (S)-2-Acetolactate isomerase (EC 5.4.99.3, 1.1.1.86), encoded by ERR2221174.contigs.RAST.CDS.736.
- (R)-2,3-Dihydroxy-3-methylbutanoate + NADP+ ⇌ 2-Oxo-3-hydroxyisovalerate + H+ + NADPH in the cytosol. ketol-acid reductoisomerase (2,3-dihydroxy-3-methylbutanoate) (EC 1.1.1.86), encoded by ERR2221174.contigs.RAST.CDS.736.